Organism: Homo sapiens
Evidence: text mining, prediction, high-throughput screens or automatic expansion of pathway diagrams; not curated as such by hand

Text-mined or predicted regulation:
NT5C2 (Cytosolic purine 5'-nucleotidase) acts on [this gene product] [REACH; PMID 30037057]
PRKG1 (cGMP-dependent protein kinase 1) acts on [this gene product] [REACH; PMID 30037057]
Transcription factors without a cited paper, each regulates transcription of [this gene product]: CEBPA, CTCF, E2F4, EGR1, ESR1, HNF4A, MITF [PAZAR, DoRothEA confidence D]; ESR2 [JASPAR, ReMap, DoRothEA confidence C]; ETV4 [ARACNe-GTEx, ReMap, DoRothEA confidence C]; HBP1, TGIF2, ZHX2 [ReMap, DoRothEA confidence D]
Phosphorylation at Ser106 by NT5C2 [REACH; PMID 30037057]; PRKG1 [REACH; PMID 30037057]

Target: RTKN
Identifier: Q9BST9
Protein name: Rhotekin